Carbohydrate-active enzymes of one genome, by CAZy family (locus or protein name [GenBank protein]).
Glycoside Hydrolases (GH) in 49 proteins; GlycosylTransferases (GT) in 46 proteins; Polysaccharide Lyases (PL) in 7 proteins; Carbohydrate Esterases (CE) in 11 proteins; Carbohydrate-Binding Modules (CBM) in 26 proteins

GH1
  D9C22_01950 [QAT73397.1]
  D9C22_03180 [QAT73608.1]
  D9C22_21080 [QAT76893.1]
GH3
  D9C22_01060 [QAT73238.1]
GH4
  D9C22_03830 [QAT73723.1]
  D9C22_16165 [QAT76001.1]
  D9C22_04340 [QAT73821.1]
  D9C22_20730 [QAT76830.1]
GH5+CBM3
  D9C22_09710 [QAT74814.1]
GH11
  D9C22_10125 [QAT74889.1]
GH13
  D9C22_16805 [QAT76102.1]
  D9C22_04160 (TreC) [QAT73786.1]
  D9C22_01650 [QAT73342.1]
  D9C22_18555 [QAT76426.1]
GH13+CBM26
  D9C22_01755 [QAT73362.1]
GH16
  D9C22_20995 [QAT76879.1]
GH18
  D9C22_18290 [QAT76377.1]
GH23
  D9C22_10275 [QAT74908.1]
  D9C22_11475 [QAT75132.1]
  D9C22_06185 [QAT77111.1]
GH26
  D9C22_03200 [QAT73612.1]
GH30
  D9C22_09720 [QAT74816.1]
GH32
  D9C22_18510 [QAT76419.1]
  D9C22_20430 [QAT76776.1]
GH32+CBM66
  D9C22_14460 [QAT75682.1]
GH42
  D9C22_18345 [QAT76388.1]
  D9C22_03805 [QAT73718.1]
GH43
  D9C22_15415 [QAT75862.1]
  D9C22_21140 [QAT76902.1]
GH43+CBM6
  D9C22_09725 [QAT74817.1]
GH43+CBM91
  D9C22_09395 [QAT74758.1]
GH46
  D9C22_14380 [QAT75666.1]
GH51
  D9C22_15370 [QAT75854.1]
  D9C22_15255 [QAT77182.1]
GH53
  D9C22_18340 [QAT76387.1]
GH65
  D9C22_18560 [QAT76427.1]
GH68
  D9C22_18505 [QAT76418.1]
GH73
  D9C22_16700 [QAT76082.1]
  D9C22_19210 [QAT76545.1]
GH105
  D9C22_03765 [QAT73710.1]
  D9C22_16080 [QAT75987.1]
GH126
  D9C22_02400 [QAT73478.1]
GH171
  D9C22_01055 [QAT73237.1]
GHnc
  D9C22_04355 [QAT73824.1]
GT1
  D9C22_03120 [QAT73597.1]
  D9C22_10435 [QAT74938.1]
  D9C22_06555 [QAT74216.1]
GT2
  D9C22_04525 [QAT73858.1]
  D9C22_07210 [QAT74344.1]
  D9C22_19165 [QAT76536.1]
  D9C22_20360 [QAT76763.1]
  D9C22_18430 [QAT76403.1]
  D9C22_19065 [QAT76521.1]
  D9C22_02415 [QAT73480.1]
  D9C22_18445 [QAT76406.1]
  D9C22_18420 [QAT76401.1]
  D9C22_19100 [QAT76526.1]
  D9C22_03920 [QAT73739.1]
  D9C22_10635 [QAT74977.1]
  D9C22_19160 [QAT76535.1]
  D9C22_20400 [QAT76770.1]
  D9C22_19130 [QAT76531.1]
  D9C22_06945 [QAT74294.1]
GT4
  D9C22_19140 (fragment) [QAT76533.1]
  D9C22_18450 [QAT76407.1]
  D9C22_16460 [QAT76060.1]
  D9C22_19060 [QAT77219.1]
  D9C22_19135 [QAT76532.1]
  D9C22_12010 (BshA) [QAT75226.1]
  D9C22_19085 [QAT76524.1]
  D9C22_18440 [QAT76405.1]
  D9C22_16475 [QAT76063.1]
  D9C22_13260 [QAT75457.1]
GT5
  D9C22_16495 (GlgA) [QAT76067.1]
GT8
  D9C22_20635 [QAT76812.1]
GT26
  D9C22_19180 [QAT76539.1]
GT28
  D9C22_07190 [QAT74341.1]
  D9C22_08165 (MurG) [QAT74524.1]
GT35
  D9C22_16490 [QAT76066.1]
GT51
  D9C22_11940 [QAT75213.1]
  D9C22_16920 [QAT76124.1]
  D9C22_20150 [QAT76722.1]
  D9C22_05415 [QAT74008.1]
GT119
  D9C22_20470 [QAT76783.1]
  D9C22_08160 (SpovE) [QAT74523.1]
  D9C22_07975 [QAT74489.1]
GT122
  D9C22_18435 [QAT76404.1]
GTnc
  D9C22_20330 [QAT76757.1]
  D9C22_03915 [QAT73738.1]
  D9C22_03925 [QAT73740.1]
PL1
  D9C22_10025 [QAT74871.1]
  D9C22_04040 [QAT73762.1]
PL3
  D9C22_18760 [QAT76464.1]
PL9
  D9C22_19560 [QAT76610.1]
PL11
  D9C22_03790 [QAT73715.1]
  D9C22_03795 [QAT73716.1]
PL26
  D9C22_03810 [QAT73719.1]
CE4
  D9C22_00940 (PdaB) [QAT73229.1]
  D9C22_08935 [QAT74674.1]
  D9C22_05175 [QAT73962.1]
  D9C22_06495 [QAT74206.1]
  D9C22_04240 [QAT73802.1]
CE7
  D9C22_01825 [QAT73375.1]
CE9
  D9C22_18790 (NagA) [QAT76470.1]
CE12
  D9C22_03775 [QAT73712.1]
  D9C22_03800 [QAT73717.1]
  D9C22_21020 [QAT76884.1]
CE14
  D9C22_12015 (Bshb1) [QAT75227.1]
CBM34+GH13
  D9C22_18585 [QAT76432.1]
CBM48+GH13
  D9C22_16510 (GlgB) [QAT76070.1]
CBM50
  D9C22_07415 [QAT74383.1]
  D9C22_15045 [QAT75792.1]
  D9C22_13835 [QAT75566.1]
  D9C22_06830 [QAT74271.1]
  D9C22_07420 [QAT74384.1]
  D9C22_12290 [QAT75278.1]
  D9C22_07570 [QAT77121.1]
  D9C22_06690 [QAT74243.1]
  D9C22_14900 [QAT75764.1]
  D9C22_06895 [QAT74284.1]
CBM50+CBM50
  D9C22_10315 [QAT74916.1]
CBM50+CBM50+CBM50
  D9C22_05060 [QAT73940.1]
CBM50+CBM50+CBM50+CBM50
  D9C22_10430 [QAT74937.1]
CBM50+CBM50+CBM50+CBM50+CBM50
  D9C22_05035 [QAT73935.1]
CBM50+CBM50+GH18
  D9C22_03115 [QAT73596.1]
  D9C22_00110 [QAT73088.1]
CBM63
  D9C22_10015 [QAT74869.1]
CBM68+CBM48+GH13
  D9C22_15990 (PulA) [QAT75970.1]

The entry described above is Bacillus sp. WR11.